A KEGG organism pathway
Organism: Brevibacillus gelatini (Prokaryotes > Bacteria > Bacilli > Brevibacillus)
Derived from the reference map by orthology, which does not show that the pathway is active here.
Only part of this genome's gene assignments is listed here.

Reactions:
- O-Phospho-L-serine => N-[(2S)-2-Amino-2-carboxyethyl]-L-glutamate. O-Phospho-L-serine + L-Glutamate <=> N-[(2S)-2-Amino-2-carboxyethyl]-L-glutamate + Orthophosphate (R11705, EC 2.5.1.140). Catalysed by N-(2-amino-2-carboxyethyl)-L-glutamate synthase: sbnA (AAFJ72_11085).
- N-[(2S)-2-Amino-2-carboxyethyl]-L-glutamate => L-2,3-Diaminopropanoate. N-[(2S)-2-Amino-2-carboxyethyl]-L-glutamate + NAD+ + H2O <=> 2-Oxoglutarate + L-2,3-Diaminopropanoate + NADH + H+ (R11655, EC 1.5.1.51). Catalysed by N-[(2S)-2-amino-2-carboxyethyl]-L-glutamate dehydrogenase: sbnB (AAFJ72_11090).
- 2-[(L-Alanin-3-ylcarbamoyl)methyl]-2-hydroxybutanedioate => 2-[(2-Aminoethylcarbamoyl)methyl]-2-hydroxybutanedioate. 2-[(L-Alanin-3-ylcarbamoyl)methyl]-2-hydroxybutanedioate <=> 2-[(2-Aminoethylcarbamoyl)methyl]-2-hydroxybutanedioate + CO2 (R12309, EC 4.1.1.117). Catalysed by 2-[(L-alanin-3-ylcarbamoyl)methyl]-2-hydroxybutanedioate decarboxylase: AAFJ72_11120.

Name of this pathway: Biosynthesis of various siderophores - Brevibacillus gelatini
KEGG pathway bgel00975
Class: Metabolism > Biosynthesis of other secondary metabolites
